Organism: Myroides phaeus. Proteins placed by automatic annotation (unreviewed entries).

Sub-pathway: alpha-ribazole from 5,6-dimethylbenzimidazole
Step 1 of 2: nicotinate-nucleotide--dimethylbenzimidazole phosphoribosyltransferase (EC 2.4.2.21). Genes: SAMN05421818_11269 (A0A1G8ETG3)
  5,6-dimethylbenzimidazole + nicotinate beta-D-ribonucleotide = alpha-ribazole 5'-phosphate + nicotinate + H(+) [RHEA:11196]

Pathway: alpha-ribazole biosynthesis (nucleoside biosynthesis) in Myroides phaeus.
